MapMan bin: Vesicle trafficking > anterograde trafficking > Coat protein II (COPII) coatomer machinery > coat protein recruiting > Sar1-GTPase-regulating protein (Sec16)
Species: Lotus japonicus
Database: MapMan bin assignment (MapMan store resource 543)
Identifier: 22.1.1.2.3
Parent bin: Vesicle trafficking > anterograde trafficking > Coat protein II (COPII) coatomer machinery > coat protein recruiting

Genes assigned to this bin (2):
- lotjagi2g1v0423400
- lotjagi4g1v0202800
